A KEGG organism pathway
Organism: Pedobacter gandavensis (Prokaryotes > Bacteria > Bacteroidota > Pedobacter)
Genes are placed on KEGG's reference pathway by orthology. The organism may not use every step.

Reactions
- 2-Oxo-3-hydroxy-4-phosphobutanoate <=> O-Phospho-4-hydroxy-L-threonine. O-Phospho-4-hydroxy-L-threonine + 2-Oxoglutarate <=> 2-Oxo-3-hydroxy-4-phosphobutanoate + L-Glutamate (R05085, EC 2.6.1.52). Catalysed by phosphoserine aminotransferase: serC (QG516_06260), serC (QG516_19280).
- 3-Amino-2-oxopropyl phosphate => Pyridoxine phosphate. 3-Amino-2-oxopropyl phosphate + 1-Deoxy-D-xylulose 5-phosphate <=> Pyridoxine phosphate + Orthophosphate + 2 H2O (R05838, EC 2.6.99.2). Catalysed by pyridoxine 5-phosphate synthase: QG516_12070.
- Pyridoxine phosphate => Pyridoxal phosphate. Pyridoxine phosphate + Oxygen <=> Hydrogen peroxide + Pyridoxal phosphate (R00278, EC 1.4.3.5). Catalysed by pyridoxamine 5'-phosphate oxidase: pdxH (QG516_06025).
- O-Phospho-4-hydroxy-L-threonine => 4-Hydroxy-L-threonine. O-Phospho-4-hydroxy-L-threonine + H2O <=> 4-Hydroxy-L-threonine + Orthophosphate (R05086, EC 4.2.3.1). Catalysed by threonine synthase: QG516_02875, thrC (QG516_12740).
- Pyridoxine <=> Pyridoxal. Pyridoxine + Oxygen <=> Pyridoxal + Hydrogen peroxide (R01711, EC 1.4.3.5). Catalysed by pyridoxamine 5'-phosphate oxidase: pdxH.
- Pyridoxamine phosphate => Pyridoxal phosphate. Pyridoxamine phosphate + H2O + Oxygen <=> Pyridoxal phosphate + Ammonia + Hydrogen peroxide (R00277, EC 1.4.3.5). Catalysed by pyridoxamine 5'-phosphate oxidase: pdxH.
- Pyridoxamine <=> Pyridoxal. Pyridoxamine + H2O + Oxygen <=> Pyridoxal + Ammonia + Hydrogen peroxide (R01710, EC 1.4.3.5). Catalysed by pyridoxamine 5'-phosphate oxidase: pdxH.

This pathway is Vitamin B6 metabolism - Pedobacter gandavensis.
KEGG pathway pgj00750
Class: Metabolism > Metabolism of cofactors and vitamins
